Organism: Digitaria exilis
Source: MapMan bin assignment (PLAZA 5.0)

Component (12):
Dexi9A01G0009250, Dexi9B01G0008880, Dexi2B01G0018490, Dexi6A01G0016470, DexiUA01G0000850, Dexi6A01G0016480, Dexi2B01G0018480, Dexi2A01G0019730, Dexi6B01G0014650, Dexi6B01G0014640, Dexi2A01G0019740, Dexi8A01G0009750

Component Sec24 (6):
Dexi7B01G0001310, Dexi8B01G0008880, Dexi3A01G0029120, Dexi8A01G0009950, DexiUA01G0012780, Dexi3B01G0030210

MapMan bin: Vesicle trafficking > ER export trafficking > Coat protein II (COPII) coatomer machinery > coat protein complex > Sec23/24 cargo adaptor subcomplex
Identifier: 22.1.1.1.3
Parent bin: Vesicle trafficking > ER export trafficking > Coat protein II (COPII) coatomer machinery > coat protein complex
Child terms with annotated genes: Vesicle trafficking > ER export trafficking > Coat protein II (COPII) coatomer machinery > coat protein complex > Sec23/24 cargo adaptor subcomplex > component Sec23 (12); Vesicle trafficking > ER export trafficking > Coat protein II (COPII) coatomer machinery > coat protein complex > Sec23/24 cargo adaptor subcomplex > component Sec24 (6)
